A KEGG organism pathway
Organism: Ehrlichia japonica (Prokaryotes > Bacteria > Alphaproteobacteria > Ehrlichia)
Genes are placed on KEGG's reference pathway by orthology. The organism may not use every step.

Reaction sequence 1
1. 5-Phospho-alpha-D-ribose 1-diphosphate + L-Glutamine => 5-Phosphoribosylamine. 5-Phosphoribosylamine + Diphosphate + L-Glutamate <=> L-Glutamine + 5-Phospho-alpha-D-ribose 1-diphosphate + H2O (R01072, EC 2.4.2.14). Catalysed by amidophosphoribosyltransferase: purF (EHF_0922).
2. 5-Phosphoribosylamine => 5'-Phosphoribosylglycinamide. ATP + 5-Phosphoribosylamine + Glycine <=> ADP + Orthophosphate + 5'-Phosphoribosylglycinamide (R04144, EC 6.3.4.13). Catalysed by phosphoribosylamine---glycine ligase: purD (EHF_0162).
3. 5'-Phosphoribosylglycinamide => 5'-Phosphoribosyl-N-formylglycinamide. 10-Formyltetrahydrofolate + 5'-Phosphoribosylglycinamide <=> Tetrahydrofolate + 5'-Phosphoribosyl-N-formylglycinamide (R04325, EC 2.1.2.2). Catalysed by phosphoribosylglycinamide formyltransferase 1: purN (EHF_0323).
4. 5'-Phosphoribosyl-N-formylglycinamide => 2-(Formamido)-N1-(5'-phosphoribosyl)acetamidine. ATP + 5'-Phosphoribosyl-N-formylglycinamide + L-Glutamine + H2O <=> ADP + Orthophosphate + 2-(Formamido)-N1-(5'-phosphoribosyl)acetamidine + L-Glutamate (R04463, EC 6.3.5.3). Catalysed by phosphoribosylformylglycinamidine synthase subunit PurQ / glutaminase: EHF_0313; phosphoribosylformylglycinamidine synthase subunit PurSL: EHF_0305.
5. 2-(Formamido)-N1-(5'-phosphoribosyl)acetamidine => Aminoimidazole ribotide. ATP + 2-(Formamido)-N1-(5'-phosphoribosyl)acetamidine <=> ADP + Orthophosphate + Aminoimidazole ribotide (R04208, EC 6.3.3.1). Catalysed by phosphoribosylformylglycinamidine cyclo-ligase: purM (EHF_0297).
6. Aminoimidazole ribotide => 5-Carboxyamino-1-(5-phospho-D-ribosyl)imidazole. ATP + Aminoimidazole ribotide + HCO3- <=> ADP + Orthophosphate + 5-Carboxyamino-1-(5-phospho-D-ribosyl)imidazole (R07404, EC 6.3.4.18). Catalysed by 5-(carboxyamino)imidazole ribonucleotide synthase: purK (EHF_0143).
7. 5-Carboxyamino-1-(5-phospho-D-ribosyl)imidazole <=> 1-(5-Phospho-D-ribosyl)-5-amino-4-imidazolecarboxylate (R07405, EC 5.4.99.18). Catalysed by 5-(carboxyamino)imidazole ribonucleotide mutase: purE (EHF_0903).
8. 1-(5-Phospho-D-ribosyl)-5-amino-4-imidazolecarboxylate <=> 1-(5'-Phosphoribosyl)-5-amino-4-(N-succinocarboxamide)-imidazole. ATP + 1-(5-Phospho-D-ribosyl)-5-amino-4-imidazolecarboxylate + L-Aspartate <=> ADP + Orthophosphate + 1-(5'-Phosphoribosyl)-5-amino-4-(N-succinocarboxamide)-imidazole (R04591, EC 6.3.2.6). Catalysed by phosphoribosylaminoimidazole-succinocarboxamide synthase: purC (EHF_0245).
9. 1-(5'-Phosphoribosyl)-5-amino-4-(N-succinocarboxamide)-imidazole <=> 1-(5'-Phosphoribosyl)-5-amino-4-imidazolecarboxamide. 1-(5'-Phosphoribosyl)-5-amino-4-(N-succinocarboxamide)-imidazole <=> Fumarate + 1-(5'-Phosphoribosyl)-5-amino-4-imidazolecarboxamide (R04559, EC 4.3.2.2). Catalysed by adenylosuccinate lyase: purB (EHF_0747).
10. 1-(5'-Phosphoribosyl)-5-amino-4-imidazolecarboxamide => 1-(5'-Phosphoribosyl)-5-formamido-4-imidazolecarboxamide. 10-Formyltetrahydrofolate + 1-(5'-Phosphoribosyl)-5-amino-4-imidazolecarboxamide <=> Tetrahydrofolate + 1-(5'-Phosphoribosyl)-5-formamido-4-imidazolecarboxamide (R04560, EC 2.1.2.3). Catalysed by phosphoribosylaminoimidazolecarboxamide formyltransferase / IMP cyclohydrolase: EHF_0106.
11. 1-(5'-Phosphoribosyl)-5-formamido-4-imidazolecarboxamide <=> IMP. IMP + H2O <=> 1-(5'-Phosphoribosyl)-5-formamido-4-imidazolecarboxamide (R01127, EC 3.5.4.10). Catalysed by phosphoribosylaminoimidazolecarboxamide formyltransferase / IMP cyclohydrolase: EHF_0106.

Reaction sequence 2
1. IMP => Xanthosine 5'-phosphate. IMP + NAD+ + H2O <=> Xanthosine 5'-phosphate + NADH + H+ (R01130, EC 1.1.1.205). Catalysed by IMP dehydrogenase: guaB (EHF_0199).
2. Xanthosine 5'-phosphate => GMP. ATP + Xanthosine 5'-phosphate + Ammonia <=> AMP + Diphosphate + GMP (R01230, EC 6.3.5.2). Catalysed by GMP synthase (glutamine-hydrolysing): guaA (EHF_0940). Alternatively: ATP + Xanthosine 5'-phosphate + L-Glutamine + H2O <=> AMP + Diphosphate + GMP + L-Glutamate (R01231, EC 6.3.5.2). Catalysed by GMP synthase (glutamine-hydrolysing): guaA.
3. GMP <=> GDP. ATP + GMP <=> ADP + GDP (R00332, EC 2.7.4.8). Catalysed by guanylate kinase: gmk (EHF_0278).
4. GDP <=> GTP. ATP + GDP <=> ADP + GTP (R00330, EC 2.7.4.6). Catalysed by nucleoside-diphosphate kinase: EHF_0069.

Reaction sequence 3
1. IMP => N6-(1,2-Dicarboxyethyl)-AMP. GTP + IMP + L-Aspartate <=> GDP + Orthophosphate + N6-(1,2-Dicarboxyethyl)-AMP (R01135, EC 6.3.4.4). Catalysed by adenylosuccinate synthase: purA (EHF_0404).
2. N6-(1,2-Dicarboxyethyl)-AMP => AMP. N6-(1,2-Dicarboxyethyl)-AMP <=> Fumarate + AMP (R01083, EC 4.3.2.2). Catalysed by adenylosuccinate lyase: purB.
3. AMP <=> ADP. ATP + AMP <=> 2 ADP (R00127, EC 2.7.4.3). Catalysed by adenylate kinase: EHF_0376.
4. ADP <=> ATP. ATP + NDP <=> ADP + Nucleoside triphosphate (R00331, EC 2.7.4.6). Catalysed by nucleoside-diphosphate kinase: EHF_0069.

Reaction sequence 4
1. ADP => dADP. dADP + Thioredoxin disulfide + H2O <=> Thioredoxin + ADP (R02017, EC 1.17.4.1). Catalysed by ribonucleoside-diphosphate reductase alpha chain: EHF_0402; ribonucleoside-diphosphate reductase beta chain: EHF_0670.
2. dADP <=> dATP. ATP + dADP <=> ADP + dATP (R01137, EC 2.7.4.6). Catalysed by nucleoside-diphosphate kinase: EHF_0069.
3. New starting compound: GDP => dGDP. dGDP + Thioredoxin disulfide + H2O <=> GDP + Thioredoxin (R02019, EC 1.17.4.1). Catalysed by ribonucleoside-diphosphate reductase alpha chain: EHF_0402; ribonucleoside-diphosphate reductase beta chain: EHF_0670.
4. dGDP <=> dGTP. ATP + dGDP <=> ADP + dGTP (R01857, EC 2.7.4.6). Catalysed by nucleoside-diphosphate kinase: EHF_0069.
5. New starting compound: CDP => dCDP. dCDP + Thioredoxin disulfide + H2O <=> Thioredoxin + CDP (R02024, EC 1.17.4.1). Catalysed by ribonucleoside-diphosphate reductase alpha chain: EHF_0402; ribonucleoside-diphosphate reductase beta chain: EHF_0670.
6. dCDP => dCTP. ATP + dCDP <=> ADP + dCTP (R02326, EC 2.7.4.6). Catalysed by nucleoside-diphosphate kinase: EHF_0069.
7. New starting compound: UDP => dUDP. dUDP + Thioredoxin disulfide + H2O <=> Thioredoxin + UDP (R02018, EC 1.17.4.1). Catalysed by ribonucleoside-diphosphate reductase alpha chain: EHF_0402; ribonucleoside-diphosphate reductase beta chain: EHF_0670.
8. dUDP => dUTP. ATP + dUDP <=> ADP + dUTP (R02331, EC 2.7.4.6). Catalysed by nucleoside-diphosphate kinase: EHF_0069.

Further reactions
* IMP => Inosine. IMP + H2O <=> Inosine + Orthophosphate (R01126, EC 3.1.3.5). Catalysed by 5'/3'-nucleotidase: surE (EHF_0695).
* AMP => Adenosine. AMP + H2O <=> Adenosine + Orthophosphate (R00183, EC 3.1.3.5). Catalysed by 5'/3'-nucleotidase: surE.
* GMP => Guanosine. GMP + H2O <=> Guanosine + Orthophosphate (R01227, EC 3.1.3.5). Catalysed by 5'/3'-nucleotidase: surE.
* D-Ribose 5-phosphate => 5-Phospho-alpha-D-ribose 1-diphosphate. ATP + D-Ribose 5-phosphate <=> AMP + 5-Phospho-alpha-D-ribose 1-diphosphate (R01049, EC 2.7.6.1). Catalysed by ribose-phosphate pyrophosphokinase: prs (EHF_0147).
* dAMP <=> dADP. ATP + dAMP <=> ADP + dADP (R01547, EC 2.7.4.3). Catalysed by adenylate kinase: EHF_0376.
* dAMP <=> Deoxyadenosine. dAMP + H2O <=> Deoxyadenosine + Orthophosphate (R02088, EC 3.1.3.5). Catalysed by 5'/3'-nucleotidase: surE.
* Xanthosine 5'-phosphate => Xanthosine. Xanthosine 5'-phosphate + H2O <=> Xanthosine + Orthophosphate (R02719, EC 3.1.3.5). Catalysed by 5'/3'-nucleotidase: surE.
* dGMP <=> Deoxyguanosine. dGMP + H2O <=> Deoxyguanosine + Orthophosphate (R01968, EC 3.1.3.5). Catalysed by 5'/3'-nucleotidase: surE.
* dGMP <=> dGDP. ATP + dGMP <=> ADP + dGDP (R02090, EC 2.7.4.8). Catalysed by guanylate kinase: gmk.
* N6-Succino-2-amino-2'-deoxyadenylate => dZMP. N6-Succino-2-amino-2'-deoxyadenylate <=> dZMP + Fumarate (R12851, EC 4.3.2.2). Catalysed by adenylosuccinate lyase: purB.
* dZMP => dZDP. dZMP + ATP <=> dZDP + ADP (R12852, EC 2.7.4.8). Catalysed by guanylate kinase: gmk.
* dZDP => dZTP. dZDP + ATP <=> dZTP + ADP (R12853, EC 2.7.4.6). Catalysed by nucleoside-diphosphate kinase: EHF_0069.
* dGTP => Deoxyguanosine. dGTP + H2O <=> Deoxyguanosine + Triphosphate (R01856, EC 3.1.5.1). Catalysed by dGTPase: dgt (EHF_0608).
* IDP <=> ITP. ATP + IDP <=> ADP + ITP (R00722, EC 2.7.4.6). Catalysed by nucleoside-diphosphate kinase: EHF_0069.
* dIDP <=> dITP. ATP + dIDP <=> ADP + dITP (R03530, EC 2.7.4.6). Catalysed by nucleoside-diphosphate kinase: EHF_0069.
* 3'-AMP => Adenosine. 3'-AMP + H2O <=> Adenosine + Orthophosphate (R01562, EC 3.1.3.6). Catalysed by 5'/3'-nucleotidase: surE.
* Guanosine 3'-phosphate => Guanosine. Guanosine 3'-phosphate + H2O <=> Guanosine + Orthophosphate (R02148, EC 3.1.3.6). Catalysed by 5'/3'-nucleotidase: surE.

Compounds on the reference map, across all species
ATP; ADP; CO2; Ammonia; AMP; GDP; Glycine; DNA; GTP; RNA; Glyoxylate; 3'-Phosphoadenylyl sulfate; Adenosine 3',5'-bisphosphate; Sulfate; L-Glutamine; ITP; Urea; IDP; D-Ribose 5-phosphate; 5-Phospho-alpha-D-ribose 1-diphosphate; IMP; dATP; GMP; Adenine; Carbamoyl phosphate; dADP; Oxalate; Adenosine; Adenylyl sulfate; Guanine; Hypoxanthine; dGTP; HCO3-; Inosine; ADP-ribose; Deoxyguanosine; dAMP; dGDP; dGMP; Urate; Xanthine; Guanosine; Allantoate; Deoxyadenosine; 3',5'-Cyclic AMP; (S)-Ureidoglycolate; alpha-D-Ribose 1-phosphate; Xanthosine 5'-phosphate; XTP; Oxalureate; 3',5'-Cyclic GMP; Guanosine 3',5'-bis(diphosphate); P1,P4-Bis(5'-adenosyl)tetraphosphate; P1,P4-Bis(5'-guanosyl) tetraphosphate; dIDP; dITP; 3'-AMP; Oxamate; Xanthosine; (S)-Ureidoglycine; (R)(-)-Allantoin; (S)-Allantoin; 2',3'-Cyclic AMP; N-Formiminoglycine; 5-Phosphoribosylamine; Aminoimidazole ribotide; Adenosine tetraphosphate; Inosine 5'-tetraphosphate; N6-(1,2-Dicarboxyethyl)-AMP; 5'-Phosphoribosylglycinamide; 5-Amino-4-imidazolecarboxyamide; 5'-Phosphoribosyl-N-formylglycinamide; P1,P4-Bis(5'-xanthosyl) tetraphosphate; Guanosine 3'-diphosphate 5'-triphosphate; 2-(Formamido)-N1-(5'-phosphoribosyl)acetamidine; 1-(5'-Phosphoribosyl)-5-amino-4-imidazolecarboxamide; 1-(5'-Phosphoribosyl)-5-formamido-4-imidazolecarboxamide; 1-(5-Phospho-D-ribosyl)-5-amino-4-imidazolecarboxylate; 1-(5'-Phosphoribosyl)-5-amino-4-(N-succinocarboxamide)-imidazole; 5-Aminoimidazole; Deoxyinosine; Urate-3-ribonucleoside; 5-Ureido-4-imidazole carboxylate; 5-Amino-4-imidazole carboxylate; Acetyl adenylate; Guanosine 3'-phosphate; 2',3'-Cyclic GMP; Imidazolone; 2'-Deoxyinosine 5'-phosphate; P1,P3-Bis(5'-adenosyl) triphosphate; 5'-Benzoylphosphoadenosine; 5'-Butyrylphosphoinosine; 5-Hydroxyisourate; 5-Hydroxy-2-oxo-4-ureido-2,5-dihydro-1H-imidazole-5-carboxylate; 5-Carboxyamino-1-(5-phospho-D-ribosyl)imidazole; N6-Succino-2-amino-2'-deoxyadenylate; dZMP; dZDP; dZTP; 8-Hydroxyadenine; 2,8-Dihydroxyadenine

Name of this pathway: Purine metabolism - Ehrlichia japonica
KEGG pathway ehh00230
Class: Metabolism > Nucleotide metabolism

Modules complete in this genome
* De novo purine biosynthesis, PRPP + glutamine => IMP (M00048)
* Adenine ribonucleotide biosynthesis, IMP => ADP,ATP (M00049)
* Guanine ribonucleotide biosynthesis, IMP => GDP,GTP (M00050)
* Deoxyribonucleotide biosynthesis, ADP/GDP/CDP/UDP => dATP/dGTP/dCTP/dUTP (M00053)
* PRPP biosynthesis, ribose-5P => PRPP (M00005)

Related pathways
* Pentose phosphate pathway; Arginine biosynthesis; Alanine, aspartate and glutamate metabolism; Glycine, serine and threonine metabolism; Glyoxylate and dicarboxylate metabolism; Thiamine metabolism; Riboflavin metabolism; Folate biosynthesis
